L-histidine biosynthesis in Arcticibacter tournemirensis

Class: Amino-acid biosynthesis. Proteins placed by automatic annotation (unreviewed entries).

Sub-pathway: L-histidine from 5-phospho-alpha-D-ribose 1-diphosphate
Step 1 of 9: ATP phosphoribosyltransferase (EC 2.4.2.17). Genes: hisG (F1649_04955, A0A4Q0MAZ0)
  1-(5-phospho-beta-D-ribosyl)-ATP + diphosphate = 5-phospho-alpha-D-ribose 1-diphosphate + ATP [RHEA:18473]
Step 3 of 9: phosphoribosyl-AMP cyclohydrolase (EC 3.5.4.19); phosphoribosyl-ATP diphosphatase (EC 3.6.1.31). Genes: hisI (F1649_04995, A0A5M9HHX2)
  1-(5-phospho-beta-D-ribosyl)-5'-AMP + H2O = 1-(5-phospho-beta-D-ribosyl)-5-[(5-phospho-beta-D-ribosylamino)methylideneamino]imidazole-4-carboxamide [RHEA:20049]
  1-(5-phospho-beta-D-ribosyl)-ATP + H2O = 1-(5-phospho-beta-D-ribosyl)-5'-AMP + diphosphate + H(+) [RHEA:22828]
Step 4 of 9: 1-(5-phosphoribosyl)-5-[(5-phosphoribosylamino)methylideneamino]imidazole-4-carboxamide isomerase (EC 5.3.1.16). Genes: hisA (F1649_04980, A0A5M9HDG4)
  1-(5-phospho-beta-D-ribosyl)-5-[(5-phospho-beta-D-ribosylamino)methylideneamino]imidazole-4-carboxamide = 5-[(5-phospho-1-deoxy-D-ribulos-1-ylimino)methylamino]-1-(5-phospho-beta-D-ribosyl)imidazole-4-carboxamide [RHEA:15469]
Step 5 of 9: imidazole glycerol-phosphate synthase (EC 4.3.2.10). Genes: hisF (F1649_04985, A0A5M9HI75)
  5-[(5-phospho-1-deoxy-D-ribulos-1-ylimino)methylamino]-1-(5-phospho-beta-D-ribosyl)imidazole-4-carboxamide + L-glutamine = D-erythro-1-(imidazol-4-yl)glycerol 3-phosphate + 5-amino-1-(5-phospho-beta-D-ribosyl)imidazole-4-carboxamide + L-glutamate + H(+) [RHEA:24793]
Step 5 of 9: imidazole glycerol-phosphate synthase (EC 4.3.2.10); glutaminase (EC 3.5.1.2). Genes: hisH (F1649_04975, A0A5M9HJ98)
  5-[(5-phospho-1-deoxy-D-ribulos-1-ylimino)methylamino]-1-(5-phospho-beta-D-ribosyl)imidazole-4-carboxamide + L-glutamine = D-erythro-1-(imidazol-4-yl)glycerol 3-phosphate + 5-amino-1-(5-phospho-beta-D-ribosyl)imidazole-4-carboxamide + L-glutamate + H(+) [RHEA:24793]
  L-glutamine + H2O = L-glutamate + NH4(+) [RHEA:15889]
Step 6 of 9: imidazoleglycerol-phosphate dehydratase (EC 4.2.1.19); histidinol-phosphatase (EC 3.1.3.15). Genes: hisB (F1649_04970, A0A5M9HHJ7)
  D-erythro-1-(imidazol-4-yl)glycerol 3-phosphate = 3-(imidazol-4-yl)-2-oxopropyl phosphate + H2O [RHEA:11040]
  L-histidinol phosphate + H2O = L-histidinol + phosphate [RHEA:14465]
Step 7 of 9: histidinol-phosphate transaminase (EC 2.6.1.9). Genes: hisC (F1649_04965, A0A5M9HDZ0)
  L-histidinol phosphate + 2-oxoglutarate = 3-(imidazol-4-yl)-2-oxopropyl phosphate + L-glutamate [RHEA:23744]
Step 9 of 9: histidinol dehydrogenase (EC 1.1.1.23). Genes: hisD (F1649_04960, A0A5M9HEP8)
  L-histidinol + 2 NAD(+) + H2O = L-histidine + 2 NADH + 3 H(+) [RHEA:20641]
